Paroxysmal Dyspnea
Mus musculus, Rat Genome Database disease ontology annotations

A disorder characterized by sudden attacks of respiratory distress in at rest patients with HEART FAILURE and PULMONARY EDEMA. It usually occurs at night after several hours of sleep in a reclining position. Patients awaken with a feeling of suffocation, coughing, a cold sweat, and TACHYCARDIA. When there is significant WHEEZING, it is called cardiac asthma.

Identifier: DOID:9004760
Synonyms: Cardiac Asthma; Paroxysmal Dyspneas; Paroxysmal Nocturnal Dyspnea
Parent terms: is a congestive heart failure; is a Dyspnea
Evidence codes: ISO sequence orthology

Genes annotated directly (1):
- Adora1 (adenosine A1 receptor): ISO PMID:21388992
